Biotin biosynthesis in Trichloromonas acetexigens

Class: Cofactor biosynthesis. Proteins placed by automatic annotation (unreviewed entries).

Sub-pathway: 7,8-diaminononanoate from 8-amino-7-oxononanoate (SAM route)
Step 1 of 1: adenosylmethionine--8-amino-7-oxononanoate transaminase (EC 2.6.1.62). Genes: bioA (FL622_01600, A0A550JLR7)
  (8S)-8-amino-7-oxononanoate + S-adenosyl-L-methionine = S-adenosyl-4-methylsulfanyl-2-oxobutanoate + (7R,8S)-7,8-diammoniononanoate [RHEA:16861]

Sub-pathway: biotin from 7,8-diaminononanoate
Step 1 of 2: dethiobiotin synthase (EC 6.3.3.3). Genes: bioD (FL622_01595, A0A550JL29)
  (7R,8S)-7,8-diammoniononanoate + CO2 + ATP = (4R,5S)-dethiobiotin + ADP + phosphate + 3 H(+) [RHEA:15805]
  (7R,8S)-8-amino-7-(carboxyamino)nonanoate + ATP = (4R,5S)-dethiobiotin + ADP + phosphate + H(+) [RHEA:63684]
Step 2 of 2: biotin synthase (EC 2.8.1.6). Genes: bioB (FL622_01590, A0A550JL08)
  (4R,5S)-dethiobiotin + (sulfur carrier)-SH + 2 reduced [2Fe-2S]-[ferredoxin] + 2 S-adenosyl-L-methionine = (sulfur carrier)-H + biotin + 2 5'-deoxyadenosine + 2 L-methionine + 2 oxidized [2Fe-2S]-[ferredoxin] [RHEA:22060]

Not placed at a step:
Member: malonyl-[acyl-carrier protein] O-methyltransferase (EC 2.1.1.197). Genes: bioC (FL622_12960, A0A550J8H5)
  malonyl-[ACP] + S-adenosyl-L-methionine = malonyl-[ACP] methyl ester + S-adenosyl-L-homocysteine [RHEA:17105]
Member: 8-amino-7-oxononanoate synthase (EC 2.3.1.47). Genes: bioF (FL622_12970, A0A550J882)
  6-carboxyhexanoyl-[ACP] + L-alanine + H(+) = (8S)-8-amino-7-oxononanoate + holo-[ACP] + CO2 [RHEA:42288]
